One subsystem of EMBL GEMs Altererythrobacter troitsensis JCM 17037, a genome-scale metabolic model of Altererythrobacter troitsensis JCM 17037: 122 reactions and 43 genes.
The model file names no subsystems; reactions are grouped by the subsystem or pathway that their identifiers have in BiGG, VMH, KEGG or MetaCyc, so a group may be only a fragment of its pathway.

1. 3-oxoacyl-[acyl-carrier-protein] reductase (n-C4:0), EC 1.1.1.100
   Acetoacetyl-ACP + H+ + Nicotinamide adenine dinucleotide phosphate - reduced ⇌ (3R)-3-Hydroxyacyl-[acyl-carrier protein] + Nicotinamide adenine dinucleotide phosphate  (cytosol)
   Genes: WP_057883122.1 or WP_057883179.1 or WP_057883691.1

2. 3-hydroxyacyl-[acyl-carrier-protein] dehydratase (n-C4:0), EC 4.2.1.58
   (3R)-3-Hydroxyacyl-[acyl-carrier protein] → But-2-enoyl-[acyl-carrier protein] + H2O  (cytosol)
   Genes: WP_057883622.1

3. Enoyl-[acyl-carrier-protein] reductase (NADH) (n-C4:0), EC 2.3.1.-
   But-2-enoyl-[acyl-carrier protein] + H+ + Nicotinamide adenine dinucleotide - reduced → Butyryl-ACP (n-C4:0ACP) + Nicotinamide adenine dinucleotide  (cytosol)
   Genes: WP_057882111.1 or WP_057882594.1

4. 3-oxoacyl-[acyl-carrier-protein] synthase (n-C6:0), EC 2.3.1.86
   Butyryl-ACP (n-C4:0ACP) + H+ + Malonyl-[acyl-carrier protein] → 3-Oxohexanoyl-[acyl-carrier protein] + Acyl carrier protein + CO2  (cytosol)
   Genes: WP_057883012.1 or WP_057883611.1 or WP_057883644.1

5. 3-oxoacyl-[acyl-carrier-protein] reductase (n-C6:0), EC 2.3.1.86
   3-Oxohexanoyl-[acyl-carrier protein] + H+ + Nicotinamide adenine dinucleotide phosphate - reduced ⇌ (R)-3-Hydroxyhexanoyl-[acyl-carrier protein] + Nicotinamide adenine dinucleotide phosphate  (cytosol)
   Genes: WP_057883122.1 or WP_057883179.1 or WP_057883691.1

6. 3-hydroxyacyl-[acyl-carrier-protein] dehydratase (n-C6:0), EC 4.2.1.59
   (R)-3-Hydroxyhexanoyl-[acyl-carrier protein] → H2O + Trans-Hex-2-enoyl-[acyl-carrier protein]  (cytosol)
   Genes: WP_057883622.1

7. Enoyl-[acyl-carrier-protein] reductase (NADH) (n-C6:0), EC 2.3.1.-
   H+ + Nicotinamide adenine dinucleotide - reduced + Trans-Hex-2-enoyl-[acyl-carrier protein] → Hexanoyl-ACP (n-C6:0ACP) + Nicotinamide adenine dinucleotide  (cytosol)
   Genes: WP_057882111.1 or WP_057882594.1

8. 3-oxoacyl-[acyl-carrier-protein] synthase (n-C8:0), EC 2.3.1.86
   H+ + Hexanoyl-ACP (n-C6:0ACP) + Malonyl-[acyl-carrier protein] → 3-Oxooctanoyl-[acyl-carrier protein] + Acyl carrier protein + CO2  (cytosol)
   Genes: WP_057883012.1 or WP_057883611.1 or WP_057883644.1

9. 3-oxoacyl-[acyl-carrier-protein] reductase (n-C8:0), EC 2.3.1.86
   3-Oxooctanoyl-[acyl-carrier protein] + H+ + Nicotinamide adenine dinucleotide phosphate - reduced ⇌ (R)-3-Hydroxyoctanoyl-[acyl-carrier protein] + Nicotinamide adenine dinucleotide phosphate  (cytosol)
   Genes: WP_057883122.1 or WP_057883179.1 or WP_057883691.1

10. 3-hydroxyacyl-[acyl-carrier-protein] dehydratase (n-C8:0), EC 4.2.1.59
   (R)-3-Hydroxyoctanoyl-[acyl-carrier protein] → H2O + Trans-Oct-2-enoyl-[acyl-carrier protein]  (cytosol)
   Genes: WP_057883622.1

11. Enoyl-[acyl-carrier-protein] reductase (NADH) (n-C8:0), EC 2.3.1.-
   H+ + Nicotinamide adenine dinucleotide - reduced + Trans-Oct-2-enoyl-[acyl-carrier protein] → Nicotinamide adenine dinucleotide + Octanoyl-ACP (n-C8:0ACP)  (cytosol)
   Genes: WP_057882111.1 or WP_057882594.1

12. 3-oxoacyl-[acyl-carrier-protein] synthase (n-C10:0), EC 2.3.1.86
   H+ + Malonyl-[acyl-carrier protein] + Octanoyl-ACP (n-C8:0ACP) → 3-Oxodecanoyl-[acyl-carrier protein] + Acyl carrier protein + CO2  (cytosol)
   Genes: WP_057883012.1 or WP_057883611.1 or WP_057883644.1

13. 3-oxoacyl-[acyl-carrier-protein] reductase (n-C10:0), EC 2.3.1.86
   3-Oxodecanoyl-[acyl-carrier protein] + H+ + Nicotinamide adenine dinucleotide phosphate - reduced ⇌ (R)-3-Hydroxydecanoyl-[acyl-carrier protein] + Nicotinamide adenine dinucleotide phosphate  (cytosol)
   Genes: WP_057883122.1 or WP_057883179.1 or WP_057883691.1

14. 3-hydroxyacyl-[acyl-carrier-protein] dehydratase (n-C10:0), EC 4.2.1.59
   (R)-3-Hydroxydecanoyl-[acyl-carrier protein] → H2O + Trans-Dec-2-enoyl-[acyl-carrier protein]  (cytosol)
   Genes: WP_057883622.1

15. Enoyl-[acyl-carrier-protein] reductase (NADH) (n-C10:0), EC 2.3.1.-
   H+ + Nicotinamide adenine dinucleotide - reduced + Trans-Dec-2-enoyl-[acyl-carrier protein] → Decanoyl-ACP (n-C10:0ACP) + Nicotinamide adenine dinucleotide  (cytosol)
   Genes: WP_057882111.1 or WP_057882594.1

16. 3-oxoacyl-[acyl-carrier-protein] synthase (n-C12:0), EC 2.3.1.86
   Decanoyl-ACP (n-C10:0ACP) + H+ + Malonyl-[acyl-carrier protein] → 3-Oxododecanoyl-[acyl-carrier protein] + Acyl carrier protein + CO2  (cytosol)
   Genes: WP_057883012.1 or WP_057883611.1 or WP_057883644.1

17. 3-oxoacyl-[acyl-carrier-protein] reductase (n-C12:0), EC 2.3.1.86
   3-Oxododecanoyl-[acyl-carrier protein] + H+ + Nicotinamide adenine dinucleotide phosphate - reduced ⇌ (R)-3-Hydroxydodecanoyl-[acyl-carrier protein] + Nicotinamide adenine dinucleotide phosphate  (cytosol)
   Genes: WP_057883122.1 or WP_057883179.1 or WP_057883691.1

18. 3-hydroxyacyl-[acyl-carrier-protein] dehydratase (n-C12:0), EC 4.2.1.59
   (R)-3-Hydroxydodecanoyl-[acyl-carrier protein] → H2O + Trans-Dodec-2-enoyl-[acyl-carrier protein]  (cytosol)
   Genes: WP_057883622.1

19. Enoyl-[acyl-carrier-protein] reductase (NADH) (n-C12:0), EC 2.3.1.-
   H+ + Nicotinamide adenine dinucleotide - reduced + Trans-Dodec-2-enoyl-[acyl-carrier protein] → Dodecanoyl-ACP (n-C12:0ACP) + Nicotinamide adenine dinucleotide  (cytosol)
   Genes: WP_057882111.1 or WP_057882594.1

20. 3-oxoacyl-[acyl-carrier-protein] synthase (n-C14:0), EC 2.3.1.86
   Dodecanoyl-ACP (n-C12:0ACP) + H+ + Malonyl-[acyl-carrier protein] → 3-Oxotetradecanoyl-[acyl-carrier protein] + Acyl carrier protein + CO2  (cytosol)
   Genes: WP_057883012.1 or WP_057883611.1 or WP_057883644.1

21. 3-oxoacyl-[acyl-carrier-protein] reductase (n-C14:0), EC 2.3.1.86
   3-Oxotetradecanoyl-[acyl-carrier protein] + H+ + Nicotinamide adenine dinucleotide phosphate - reduced ⇌ (R)-3-Hydroxytetradecanoyl-[acyl-carrier protein] + Nicotinamide adenine dinucleotide phosphate  (cytosol)
   Genes: WP_057883122.1 or WP_057883179.1 or WP_057883691.1

22. 3-hydroxyacyl-[acyl-carrier-protein] dehydratase (n-C14:0), EC 4.2.1.59
   (R)-3-Hydroxytetradecanoyl-[acyl-carrier protein] → H2O + Trans-Tetradec-2-enoyl-[acyl-carrier protein]  (cytosol)
   Genes: WP_057883622.1

23. Enoyl-[acyl-carrier-protein] reductase (NADH) (n-C14:0), EC 2.3.1.-
   H+ + Nicotinamide adenine dinucleotide - reduced + Trans-Tetradec-2-enoyl-[acyl-carrier protein] → Myristoyl-ACP (n-C14:0ACP) + Nicotinamide adenine dinucleotide  (cytosol)
   Genes: WP_057882111.1 or WP_057882594.1

24. 3-oxoacyl-[acyl-carrier-protein] synthase (n-C16:0), EC 2.3.1.86
   H+ + Malonyl-[acyl-carrier protein] + Myristoyl-ACP (n-C14:0ACP) → 3-Oxohexadecanoyl-[acyl-carrier protein] + Acyl carrier protein + CO2  (cytosol)
   Genes: WP_057883012.1 or WP_057883611.1 or WP_057883644.1

25. 3-oxoacyl-[acyl-carrier-protein] reductase (n-C16:0), EC 2.3.1.86
   3-Oxohexadecanoyl-[acyl-carrier protein] + H+ + Nicotinamide adenine dinucleotide phosphate - reduced ⇌ R-3-hydroxypalmitoyl-[acyl-carrier protein] + Nicotinamide adenine dinucleotide phosphate  (cytosol)
   Genes: WP_057883122.1 or WP_057883179.1 or WP_057883691.1

26. 3-hydroxyacyl-[acyl-carrier-protein] dehydratase (n-C16:0), EC 4.2.1.59
   R-3-hydroxypalmitoyl-[acyl-carrier protein] → H2O + Trans-Hexadec-2-enoyl-[acyl-carrier protein]  (cytosol)
   Genes: WP_057883622.1

27. Enoyl-[acyl-carrier-protein] reductase (NADH) (n-C16:0), EC 1.3.1.9
   H+ + Nicotinamide adenine dinucleotide - reduced + Trans-Hexadec-2-enoyl-[acyl-carrier protein] → Nicotinamide adenine dinucleotide + Palmitoyl-ACP (n-C16:0ACP)  (cytosol)
   Genes: WP_057882111.1 or WP_057882594.1

28. 3-oxoacyl-[acyl-carrier-protein] synthase (n-C18:0), EC 2.3.1.41
   H+ + Malonyl-[acyl-carrier protein] + Palmitoyl-ACP (n-C16:0ACP) → 3-Oxooctadecanoyl-[acyl-carrier protein] + Acyl carrier protein + CO2  (cytosol)
   Genes: WP_057883012.1 or WP_057883611.1 or WP_057883644.1

29. 3-oxoacyl-[acyl-carrier-protein] reductase (n-C18:0), EC 1.1.1.100
   3-Oxooctadecanoyl-[acyl-carrier protein] + H+ + Nicotinamide adenine dinucleotide phosphate - reduced ⇌ (R)-3-Hydroxyoctadecanoyl-[acyl-carrier protein] + Nicotinamide adenine dinucleotide phosphate  (cytosol)
   Genes: WP_057883122.1 or WP_057883179.1 or WP_057883691.1

30. 3-hydroxyacyl-[acyl-carrier-protein] dehydratase (n-C18:0), EC 4.2.1.61
   (R)-3-Hydroxyoctadecanoyl-[acyl-carrier protein] → H2O + Trans-octadec-2-enoyl-[acyl-carrier protein]  (cytosol)
   Genes: WP_057883622.1

31. Enoyl-[acyl-carrier-protein] reductase (NADH) (n-C18:0), EC 1.3.1.9
   H+ + Nicotinamide adenine dinucleotide - reduced + Trans-octadec-2-enoyl-[acyl-carrier protein] → Nicotinamide adenine dinucleotide + Octadecanoyl-ACP (n-C18:0ACP)  (cytosol)
   Genes: WP_057882111.1 or WP_057882594.1

32. Enoyl-[acyl-carrier-protein] reductase (NADPH) (n-C18:0), EC 1.3.1.10
   H+ + Nicotinamide adenine dinucleotide phosphate - reduced + Trans-octadec-2-enoyl-[acyl-carrier protein] → Nicotinamide adenine dinucleotide phosphate + Octadecanoyl-ACP (n-C18:0ACP)  (cytosol)
   Genes: WP_057882111.1

33. Acyl-[acyl-carrier-protein] synthetase (n-C14:0), EC 6.2.1.20
   Acyl carrier protein + ATP + Tetradecanoate (n-C14:0) → AMP + Myristoyl-ACP (n-C14:0ACP) + Diphosphate  (cytosol)
   Genes: WP_057883638.1

34. Acyl-[acyl-carrier-protein] synthetase  (n-C14:1), EC 6.2.1.20
   Acyl carrier protein + ATP + Tetradecenoate (n-C14:1) → AMP + Diphosphate + Cis-tetradec-7-enoyl-[acyl-carrier protein] (n-C14:1)  (cytosol)
   Genes: WP_057883638.1

35. 3-oxoacyl-[acyl-carrier-protein] synthase (n-C16:1), EC 2.3.1.41
   H+ + Malonyl-[acyl-carrier protein] + Cis-tetradec-7-enoyl-[acyl-carrier protein] (n-C14:1) → 3-oxo-cis-palm-9-eoyl-[acyl-carrier protein] + Acyl carrier protein + CO2  (cytosol)
   Genes: WP_057883012.1 or WP_057883611.1 or WP_057883644.1

36. 3-oxoacyl-[acyl-carrier-protein] reductase (n-C16:1), EC 1.1.1.100
   3-oxo-cis-palm-9-eoyl-[acyl-carrier protein] + H+ + Nicotinamide adenine dinucleotide phosphate - reduced → (R)-3-hydroxy-cis-palm-9-eoyl-[acyl-carrier protein] + Nicotinamide adenine dinucleotide phosphate  (cytosol)
   Genes: WP_057883122.1 or WP_057883179.1 or WP_057883691.1

37. 3-hydroxyacyl-[acyl-carrier-protein] dehydratase (n-C16:1), EC 4.2.1.61
   (R)-3-hydroxy-cis-palm-9-eoyl-[acyl-carrier protein] → H2O + Trans-3-cis-9-palmitoleoyl-[acyl-carrier protein]  (cytosol)
   Genes: WP_057883622.1

38. Enoyl-[acyl-carrier-protein] reductase (NADH) (n-C16:1), EC 1.3.1.9
   H+ + Nicotinamide adenine dinucleotide - reduced + Trans-3-cis-9-palmitoleoyl-[acyl-carrier protein] → Cis-hexadec-9-enoyl-[acyl-carrier protein] (n-C16:1) + Nicotinamide adenine dinucleotide  (cytosol)
   Genes: WP_057882111.1 or WP_057882594.1

39. 3-oxoacyl-[acyl-carrier-protein] synthase (n-C18:1), EC 2.3.1.179
   H+ + Cis-hexadec-9-enoyl-[acyl-carrier protein] (n-C16:1) + Malonyl-[acyl-carrier protein] → 3-oxo-cis-vacc-11-enoyl-[acyl-carrier protein] + Acyl carrier protein + CO2  (cytosol)
   Genes: WP_057883012.1 or WP_057883611.1 or WP_057883644.1

40. 3-oxoacyl-[acyl-carrier-protein] reductase (n-C18:1), EC 1.1.1.100
   3-oxo-cis-vacc-11-enoyl-[acyl-carrier protein] + H+ + Nicotinamide adenine dinucleotide phosphate - reduced → (R)-3-hydroxy-cis-vacc-11-enoyl-[acyl-carrier protein] + Nicotinamide adenine dinucleotide phosphate  (cytosol)
   Genes: WP_057883122.1 or WP_057883179.1 or WP_057883691.1

41. 3-hydroxyacyl-[acyl-carrier-protein] dehydratase (n-C18:1), EC 4.2.1.61
   (R)-3-hydroxy-cis-vacc-11-enoyl-[acyl-carrier protein] → H2O + Trans-3-cis-11-vacceoyl-[acyl-carrier protein]  (cytosol)
   Genes: WP_057883622.1

42. Enoyl-[acyl-carrier-protein] reductase (NADH) (n-C18:1), EC 1.3.1.9
   H+ + Nicotinamide adenine dinucleotide - reduced + Trans-3-cis-11-vacceoyl-[acyl-carrier protein] → Nicotinamide adenine dinucleotide + Cis-octadec-11-enoyl-[acyl-carrier protein] (n-C18:1)  (cytosol)
   Genes: WP_057882111.1 or WP_057882594.1

43. Enoyl-[acyl-carrier-protein] reductase (NADPH) (n-C18:1), EC 1.3.1.10
   H+ + Nicotinamide adenine dinucleotide phosphate - reduced + Trans-3-cis-11-vacceoyl-[acyl-carrier protein] → Nicotinamide adenine dinucleotide phosphate + Cis-octadec-11-enoyl-[acyl-carrier protein] (n-C18:1)  (cytosol)
   Genes: WP_057882111.1

44. Acyl-[acyl-carrier-protein] synthetase  (n-C16:0), EC 6.2.1.20
   Acyl carrier protein + ATP + Hexadecanoate (n-C16:0) → AMP + Palmitoyl-ACP (n-C16:0ACP) + Diphosphate  (cytosol)
   Genes: WP_057883638.1

45. Acyl-[acyl-carrier-protein] synthetase  (n-C16:1)
   Acyl carrier protein + ATP + Hexadecenoate (n-C16:1) → AMP + Cis-hexadec-9-enoyl-[acyl-carrier protein] (n-C16:1) + Diphosphate  (cytosol)
   Genes: WP_057883638.1

46. Acyl-[acyl-carrier-protein] synthetase  (n-C18:1)
   Acyl carrier protein + ATP + Octadecenoate (n-C18:1) → AMP + Cis-octadec-11-enoyl-[acyl-carrier protein] (n-C18:1) + Diphosphate  (cytosol)
   Genes: WP_057883638.1

47. Acyl-[acyl-carrier-protein] synthetase  (n-C18:0), EC 6.2.1.20
   Acyl carrier protein + ATP + Octadecanoate (n-C18:0) → AMP + Octadecanoyl-ACP (n-C18:0ACP) + Diphosphate  (cytosol)
   Genes: WP_057883638.1

48. Acyl-[acyl-carrier-protein] synthetase  (n-C12:0), EC 6.2.1.
   Acyl carrier protein + ATP + Dodecanoate (n-C12:0) → AMP + Dodecanoyl-ACP (n-C12:0ACP) + Diphosphate  (cytosol)
   Genes: WP_057883638.1

49. Acyl-[acyl-carrier-protein] synthetase  (n-C10:0), EC 6.2.1.20
   Acyl carrier protein + ATP + Decanoate (n-C10:0) → AMP + Decanoyl-ACP (n-C10:0ACP) + Diphosphate  (cytosol)
   Genes: WP_057883638.1

50. Acyl-[acyl-carrier-protein] synthetase  (n-C8:0), EC 6.2.1.
   Acyl carrier protein + ATP + Octanoate (n-C8:0) → AMP + Octanoyl-ACP (n-C8:0ACP) + Diphosphate  (cytosol)
   Genes: WP_057883638.1

51. Enoyl-[acyl-carrier-protein] reductase (NADPH) (n-C16:1), EC 1.3.1.10
   H+ + Nicotinamide adenine dinucleotide phosphate - reduced + Trans-3-cis-9-palmitoleoyl-[acyl-carrier protein] → Cis-hexadec-9-enoyl-[acyl-carrier protein] (n-C16:1) + Nicotinamide adenine dinucleotide phosphate  (cytosol)
   Genes: WP_057882111.1

52. Enoyl-[acyl-carrier-protein] reductase (NADPH) (n-C16:0), EC 1.3.1.10
   H+ + Nicotinamide adenine dinucleotide phosphate - reduced + Trans-Hexadec-2-enoyl-[acyl-carrier protein] → Nicotinamide adenine dinucleotide phosphate + Palmitoyl-ACP (n-C16:0ACP)  (cytosol)
   Genes: WP_057882111.1

53. Enoyl-[acyl-carrier-protein] reductase (NADPH) (n-C14:0), EC 2.3.1.86
   H+ + Nicotinamide adenine dinucleotide phosphate - reduced + Trans-Tetradec-2-enoyl-[acyl-carrier protein] → Myristoyl-ACP (n-C14:0ACP) + Nicotinamide adenine dinucleotide phosphate  (cytosol)
   Genes: WP_057882111.1

54. Enoyl-[acyl-carrier-protein] reductase (NADPH) (n-C12:0), EC 2.3.1.86
   H+ + Nicotinamide adenine dinucleotide phosphate - reduced + Trans-Dodec-2-enoyl-[acyl-carrier protein] → Dodecanoyl-ACP (n-C12:0ACP) + Nicotinamide adenine dinucleotide phosphate  (cytosol)
   Genes: WP_057882111.1

55. Enoyl-[acyl-carrier-protein] reductase (NADPH) (n-C10:0), EC 2.3.1.86
   H+ + Nicotinamide adenine dinucleotide phosphate - reduced + Trans-Dec-2-enoyl-[acyl-carrier protein] → Decanoyl-ACP (n-C10:0ACP) + Nicotinamide adenine dinucleotide phosphate  (cytosol)
   Genes: WP_057882111.1

56. Trans-2-decenoyl-ACP isomerase
   Trans-Dec-2-enoyl-[acyl-carrier protein] ⇌ Cis-dec-3-enoyl-[acyl-carrier protein] (n-C10:1)  (cytosol)
   Genes: WP_057883622.1

57. 3-oxoacyl-[acyl-carrier-protein] synthase (n-C12:1), EC 2.3.1.41
   Cis-dec-3-enoyl-[acyl-carrier protein] (n-C10:1) + H+ + Malonyl-[acyl-carrier protein] → 3-oxo-cis-dodec-5-enoyl-[acyl-carrier protein] + Acyl carrier protein + CO2  (cytosol)
   Genes: WP_057883012.1 or WP_057883611.1 or WP_057883644.1

58. 3-oxoacyl-[acyl-carrier-protein] reductase (n-C12:1), EC 1.1.1.100
   3-oxo-cis-dodec-5-enoyl-[acyl-carrier protein] + H+ + Nicotinamide adenine dinucleotide phosphate - reduced → (R)-3-hydroxy-cis-dodec-5-enoyl-[acyl-carrier protein] + Nicotinamide adenine dinucleotide phosphate  (cytosol)
   Genes: WP_057883122.1 or WP_057883179.1 or WP_057883691.1

59. 3-hydroxyacyl-[acyl-carrier-protein] dehydratase (n-C12:1), EC 4.2.1.61
   (R)-3-hydroxy-cis-dodec-5-enoyl-[acyl-carrier protein] → H2O + Trans-3-cis-5-dodecenoyl-[acyl-carrier protein]  (cytosol)
   Genes: WP_057883622.1

60. Enoyl-[acyl-carrier-protein] reductase (NADH) (n-C12:1), EC 1.3.1.9
   H+ + Nicotinamide adenine dinucleotide - reduced + Trans-3-cis-5-dodecenoyl-[acyl-carrier protein] → Cis-dodec-5-enoyl-[acyl-carrier protein] (n-C12:1) + Nicotinamide adenine dinucleotide  (cytosol)
   Genes: WP_057882111.1 or WP_057882594.1

61. 3-oxoacyl-[acyl-carrier-protein] synthase (n-C14:1), EC 2.3.1.41
   Cis-dodec-5-enoyl-[acyl-carrier protein] (n-C12:1) + H+ + Malonyl-[acyl-carrier protein] → 3-oxo-cis-myristol-7-eoyl-[acyl-carrier protein] + Acyl carrier protein + CO2  (cytosol)
   Genes: WP_057883012.1 or WP_057883611.1 or WP_057883644.1

62. 3-oxoacyl-[acyl-carrier-protein] reductase (n-C14:1), EC 1.1.1.100
   3-oxo-cis-myristol-7-eoyl-[acyl-carrier protein] + H+ + Nicotinamide adenine dinucleotide phosphate - reduced → (R)-3-hydroxy-cis-myristol-7-eoyl-[acyl-carrier protein] + Nicotinamide adenine dinucleotide phosphate  (cytosol)
   Genes: WP_057883122.1 or WP_057883179.1 or WP_057883691.1

63. 3-hydroxyacyl-[acyl-carrier-protein] dehydratase (n-C14:1), EC 4.2.1.61
   (R)-3-hydroxy-cis-myristol-7-eoyl-[acyl-carrier protein] → H2O + Trans-3-cis-7-myristoleoyl-[acyl-carrier protein]  (cytosol)
   Genes: WP_057883622.1

64. Enoyl-[acyl-carrier-protein] reductase (NADH) (n-C14:1), EC 1.3.1.9
   H+ + Nicotinamide adenine dinucleotide - reduced + Trans-3-cis-7-myristoleoyl-[acyl-carrier protein] → Nicotinamide adenine dinucleotide + Cis-tetradec-7-enoyl-[acyl-carrier protein] (n-C14:1)  (cytosol)
   Genes: WP_057882111.1 or WP_057882594.1

65. Enoyl-[acyl-carrier-protein] reductase (NADPH) (n-C14:1), EC 1.3.1.10
   H+ + Nicotinamide adenine dinucleotide phosphate - reduced + Trans-3-cis-7-myristoleoyl-[acyl-carrier protein] → Nicotinamide adenine dinucleotide phosphate + Cis-tetradec-7-enoyl-[acyl-carrier protein] (n-C14:1)  (cytosol)
   Genes: WP_057882111.1

66. Enoyl-[acyl-carrier-protein] reductase (NADPH) (n-C12:1), EC 1.3.1.10
   H+ + Nicotinamide adenine dinucleotide phosphate - reduced + Trans-3-cis-5-dodecenoyl-[acyl-carrier protein] → Cis-dodec-5-enoyl-[acyl-carrier protein] (n-C12:1) + Nicotinamide adenine dinucleotide phosphate  (cytosol)
   Genes: WP_057882111.1

67. Enoyl-[acyl-carrier-protein] reductase (NADPH) (n-C8:0), EC 2.3.1.86
   H+ + Nicotinamide adenine dinucleotide phosphate - reduced + Trans-Oct-2-enoyl-[acyl-carrier protein] → Nicotinamide adenine dinucleotide phosphate + Octanoyl-ACP (n-C8:0ACP)  (cytosol)
   Genes: WP_057882111.1

68. Enoyl-[acyl-carrier-protein] reductase (NADPH) (n-C6:0), EC 2.3.1.86
   H+ + Nicotinamide adenine dinucleotide phosphate - reduced + Trans-Hex-2-enoyl-[acyl-carrier protein] → Hexanoyl-ACP (n-C6:0ACP) + Nicotinamide adenine dinucleotide phosphate  (cytosol)
   Genes: WP_057882111.1

69. Enoyl-[acyl-carrier-protein] reductase (NADPH) (n-C4:0), EC 2.3.1.86
   But-2-enoyl-[acyl-carrier protein] + H+ + Nicotinamide adenine dinucleotide phosphate - reduced → Butyryl-ACP (n-C4:0ACP) + Nicotinamide adenine dinucleotide phosphate  (cytosol)
   Genes: WP_057882111.1

70. D-alanine-D-alanine ligase (reversible), EC 6.3.2.4
   2 D-Alanine + ATP ⇌ ADP + D-Alanyl-D-alanine + H+ + Phosphate  (cytosol)
   Genes: WP_057883877.1

71. UDP-N-acetylmuramoyl-L-alanyl-D-glutamyl-meso-2,6-diaminopimeloyl-D-alanyl-D-alanine synthetase, EC 6.3.2.10
   D-Alanyl-D-alanine + ATP + UDP-N-acetylmuramoyl-L-alanyl-D-gamma-glutamyl-meso-2,6-diaminopimelate → ADP + H+ + Phosphate + UDP-N-acetylmuramoyl-L-alanyl-D-glutamyl-meso-2,6-diaminopimeloyl-D-alanyl-D-alanine  (cytosol)
   Genes: WP_057883883.1

72. Phospho-N-acetylmuramoyl-pentapeptide-transferase (meso-2,6-diaminopimelate), EC 2.7.8.13
   Undecaprenyl phosphate + UDP-N-acetylmuramoyl-L-alanyl-D-glutamyl-meso-2,6-diaminopimeloyl-D-alanyl-D-alanine → Undecaprenyl-diphospho-N-acetylmuramoyl-L-alanyl-D-glutamyl-meso-2,6-diaminopimeloyl-D-alanyl-D-alanine + UMP  (cytosol)
   Genes: WP_057883882.1

73. UDP-N-acetylglucosamine-N-acetylmuramyl-(pentapeptide)pyrophosphoryl-undecaprenol N-acetylglucosamine transferase, EC 2.4.1.227
   UDP-N-acetyl-D-glucosamine + Undecaprenyl-diphospho-N-acetylmuramoyl-L-alanyl-D-glutamyl-meso-2,6-diaminopimeloyl-D-alanyl-D-alanine → H+ + Undecaprenyl-diphospho-N-acetylmuramoyl-(N-acetylglucosamine)-L-ala-D-glu-meso-2,6-diaminopimeloyl-D-ala-D-ala + UDP  (cytosol)
   Genes: WP_057883879.1

74. Fatty-acid-CoA ligase (decanoate transport via vectoral Co-A coupling)
   ATP [cytosol] + Coenzyme A [cytosol] + Decanoate (n-C10:0) [periplasm] + H+ [periplasm] → AMP [cytosol] + Decanoyl-CoA (n-C10:0CoA) [cytosol] + H+ [cytosol] + Diphosphate [cytosol]
   Genes: WP_057882157.1 or WP_057882357.1 or WP_057882419.1 or WP_057883181.1 or WP_057883344.1 or WP_057883348.1 or WP_057883684.1

75. Fatty-acid-CoA thioesterase (decanoate), EC 3.1.2.2
   Decanoyl-CoA (n-C10:0CoA) + H2O → Coenzyme A + Decanoate (n-C10:0) + H+  (cytosol)
   Genes: WP_057884118.1

76. Fatty-acid-CoA ligase (dodecanoate transport via vectoral Co-A coupling)
   ATP [cytosol] + Coenzyme A [cytosol] + Dodecanoate (n-C12:0) [periplasm] + H+ [periplasm] → AMP [cytosol] + Dodecanoyl-CoA (n-C12:0CoA) [cytosol] + H+ [cytosol] + Diphosphate [cytosol]
   Genes: WP_057882157.1 or WP_057882357.1 or WP_057882419.1 or WP_057883181.1 or WP_057883344.1 or WP_057883348.1 or WP_057883684.1

77. Fatty-acid-CoA thioesterase (dodecanoate), EC 3.1.2.2
   Dodecanoyl-CoA (n-C12:0CoA) + H2O → Coenzyme A + Dodecanoate (n-C12:0) + H+  (cytosol)
   Genes: WP_057884118.1

78. Fatty-acid-CoA ligase (tetradecanoate transport via vectoral Co-A coupling)
   ATP [cytosol] + Coenzyme A [cytosol] + H+ [periplasm] + Tetradecanoate (n-C14:0) [periplasm] → AMP [cytosol] + H+ [cytosol] + Diphosphate [cytosol] + Tetradecanoyl-CoA (n-C14:0CoA) [cytosol]
   Genes: WP_057882157.1 or WP_057882357.1 or WP_057882419.1 or WP_057883181.1 or WP_057883344.1 or WP_057883348.1 or WP_057883684.1

79. Fatty-acid-CoA thioesterase (tetradecanoate), EC 3.1.2.2
   H2O + Tetradecanoyl-CoA (n-C14:0CoA) → Coenzyme A + H+ + Tetradecanoate (n-C14:0)  (cytosol)
   Genes: WP_057884118.1

80. Fatty-acid-CoA ligase (tetradecenoate transport via vectoral Co-A coupling)
   ATP [cytosol] + Coenzyme A [cytosol] + H+ [periplasm] + Tetradecenoate (n-C14:1) [periplasm] → AMP [cytosol] + H+ [cytosol] + Diphosphate [cytosol] + Tetradecenoyl-CoA (n-C14:1CoA) [cytosol]
   Genes: WP_057882157.1 or WP_057882357.1 or WP_057882419.1 or WP_057883181.1 or WP_057883344.1 or WP_057883684.1

81. Fatty-acid-CoA thioesterase (tetradecenoate)
   H2O + Tetradecenoyl-CoA (n-C14:1CoA) → Coenzyme A + H+ + Tetradecenoate (n-C14:1)  (cytosol)
   Genes: WP_057884118.1

82. Fatty-acid-CoA ligase (hexadecanoate transport via vectoral Co-A coupling)
   ATP [cytosol] + Coenzyme A [cytosol] + H+ [periplasm] + Hexadecanoate (n-C16:0) [periplasm] → AMP [cytosol] + H+ [cytosol] + Palmitoyl-CoA (n-C16:0CoA) [cytosol] + Diphosphate [cytosol]
   Genes: WP_057882157.1 or WP_057882357.1 or WP_057882419.1 or WP_057883181.1 or WP_057883344.1 or WP_057883348.1 or WP_057883684.1

83. Fatty-acid-CoA thioesterase (hexadecanoate), EC 3.1.2.22
   H2O + Palmitoyl-CoA (n-C16:0CoA) → Coenzyme A + H+ + Hexadecanoate (n-C16:0)  (cytosol)
   Genes: WP_057884118.1

84. Fatty-acid-CoA ligase (hexadecenoate transport via vectoral Co-A coupling)
   ATP [cytosol] + Coenzyme A [cytosol] + H+ [periplasm] + Hexadecenoate (n-C16:1) [periplasm] → AMP [cytosol] + H+ [cytosol] + Hexadecenoyl-CoA (n-C16:1CoA) [cytosol] + Diphosphate [cytosol]
   Genes: WP_057882157.1 or WP_057882357.1 or WP_057882419.1 or WP_057883181.1 or WP_057883344.1 or WP_057883684.1

85. Fatty-acid-CoA thioesterase (hexadecenoate)
   H2O + Hexadecenoyl-CoA (n-C16:1CoA) → Coenzyme A + H+ + Hexadecenoate (n-C16:1)  (cytosol)
   Genes: WP_057884118.1

86. Fatty-acid-CoA ligase (octadecanoate transport via vectoral Co-A coupling)
   ATP [cytosol] + Coenzyme A [cytosol] + H+ [periplasm] + Octadecanoate (n-C18:0) [periplasm] → AMP [cytosol] + H+ [cytosol] + Diphosphate [cytosol] + Stearoyl-CoA (n-C18:0CoA) [cytosol]
   Genes: WP_057882157.1 or WP_057882357.1 or WP_057882419.1 or WP_057883181.1 or WP_057883344.1 or WP_057883684.1

87. Fatty-acid-CoA thioesterase (octadecanoate), EC 3.1.2.2
   H2O + Stearoyl-CoA (n-C18:0CoA) → Coenzyme A + H+ + Octadecanoate (n-C18:0)  (cytosol)
   Genes: WP_057884118.1

88. Fatty-acid-CoA ligase (octadecenoate transport via vectoral Co-A coupling)
   ATP [cytosol] + Coenzyme A [cytosol] + H+ [periplasm] + Octadecenoate (n-C18:1) [periplasm] → AMP [cytosol] + H+ [cytosol] + Octadecenoyl-CoA (n-C18:1CoA) [cytosol] + Diphosphate [cytosol]
   Genes: WP_057882157.1 or WP_057882357.1 or WP_057882419.1 or WP_057883181.1 or WP_057883344.1 or WP_057883684.1

89. Fatty-acid-CoA thioesterase (octadecenoate)
   H2O + Octadecenoyl-CoA (n-C18:1CoA) → Coenzyme A + H+ + Octadecenoate (n-C18:1)  (cytosol)
   Genes: WP_057884118.1

90. Fatty-acid-CoA ligase (hexanoate transport via vectoral Co-A coupling)
   ATP [cytosol] + Coenzyme A [cytosol] + H+ [periplasm] + Hexanoate (n-C6:0) [periplasm] → AMP [cytosol] + H+ [cytosol] + Hexanoyl-CoA (n-C6:0CoA) [cytosol] + Diphosphate [cytosol]
   Genes: WP_057882157.1 or WP_057882357.1 or WP_057882419.1 or WP_057883181.1 or WP_057883344.1 or WP_057883348.1 or WP_057883684.1

91. Fatty-acid-CoA thioesterase (hexanoate)
   H2O + Hexanoyl-CoA (n-C6:0CoA) → Coenzyme A + H+ + Hexanoate (n-C6:0)  (cytosol)
   Genes: WP_057884118.1

92. Fatty-acid-CoA ligase (octanoate transport via vectoral Co-A coupling)
   ATP [cytosol] + Coenzyme A [cytosol] + H+ [periplasm] + Octanoate (n-C8:0) [periplasm] → AMP [cytosol] + H+ [cytosol] + Octanoyl-CoA (n-C8:0CoA) [cytosol] + Diphosphate [cytosol]
   Genes: WP_057882157.1 or WP_057882357.1 or WP_057882419.1 or WP_057883181.1 or WP_057883344.1 or WP_057883348.1 or WP_057883684.1

93. Fatty-acid-CoA thioesterase (octanoate)
   H2O + Octanoyl-CoA (n-C8:0CoA) → Coenzyme A + H+ + Octanoate (n-C8:0)  (cytosol)
   Genes: WP_057884118.1

94. Glucosamine-1-phosphate N-acetyltransferase, EC 2.3.1.157
   Acetyl-CoA + D-Glucosamine 1-phosphate → N-Acetyl-D-glucosamine 1-phosphate + Coenzyme A + H+  (cytosol)
   Genes: WP_057883043.1

95. UDP-N-acetylglucosamine diphosphorylase, EC 2.7.7.23
   N-Acetyl-D-glucosamine 1-phosphate + H+ + UTP → Diphosphate + UDP-N-acetyl-D-glucosamine  (cytosol)
   Genes: WP_057883043.1

96. UDP-N-acetylglucosamine 1-carboxyvinyltransferase, EC 2.5.1.7
   Phosphoenolpyruvate + UDP-N-acetyl-D-glucosamine → Phosphate + UDP-N-acetyl-3-O-(1-carboxyvinyl)-D-glucosamine  (cytosol)
   Genes: WP_057882082.1

97. UDP-N-acetylenolpyruvoylglucosamine reductase, EC 1.3.1.98
   H+ + Nicotinamide adenine dinucleotide phosphate - reduced + UDP-N-acetyl-3-O-(1-carboxyvinyl)-D-glucosamine → Nicotinamide adenine dinucleotide phosphate + UDP-N-acetylmuramate  (cytosol)
   Genes: WP_057884109.1

98. UDP-N-acetylmuramoyl-L-alanine synthetase, EC 6.3.2.8
   L-Alanine + ATP + UDP-N-acetylmuramate → ADP + H+ + Phosphate + UDP-N-acetylmuramoyl-L-alanine  (cytosol)
   Genes: WP_057882869.1 or WP_057883878.1

99. UDP-N-acetylmuramoyl-L-alanyl-D-glutamate synthetase, EC 6.3.2.9
   ATP + D-Glutamate + UDP-N-acetylmuramoyl-L-alanine → ADP + H+ + Phosphate + UDP-N-acetylmuramoyl-L-alanyl-D-glutamate  (cytosol)
   Genes: WP_057883881.1

100. UDP-N-acetylmuramoyl-L-alanyl-D-glutamyl-meso-2,6-diaminopimelate synthetase, EC 6.3.2.13
   Meso-2,6-Diaminoheptanedioate + ATP + UDP-N-acetylmuramoyl-L-alanyl-D-glutamate → ADP + H+ + Phosphate + UDP-N-acetylmuramoyl-L-alanyl-D-gamma-glutamyl-meso-2,6-diaminopimelate  (cytosol)
   Genes: WP_057883884.1

101. Alpha-D-glucose cytidylyltransferase, EC 2.7.7.33
   CTP + D-Glucose 1-phosphate + H+ ⇌ Diphosphate + CDP-glucose  (cytosol)

102. CDP glucose 4 6 dehydratase, EC 4.2.1.45
   CDP-glucose → H2O + CDP-4-dehydro-6-deoxy-D-glucose  (cytosol)

103. CDP 4 dehydro 6 deoxyglucose reductase
   H+ + Nicotinamide adenine dinucleotide - reduced + CDP-4-dehydro-6-deoxy-D-glucose → H2O + Nicotinamide adenine dinucleotide + CDP-4-dehydro-3-6-dideoxy-D-glucose  (cytosol)

104. CDP abequose synthase
   H+ + Nicotinamide adenine dinucleotide - reduced + CDP-4-dehydro-3-6-dideoxy-D-glucose → Nicotinamide adenine dinucleotide + CDP-abequose  (cytosol)

105. Abequosyl transferase
   CDP-abequose + Undecaprenyl diphosphate galactose-rhamnose-mannose → CDP + H+ + Undecaprenyl diphosphate galactose-rhamnose-mannose-abequose  (cytosol)

106. O-antigen Acetyl-Transferase
   Acetyl-CoA + Undecaprenyl diphosphate galactose-rhamnose-mannose-abequose → Coenzyme A + Undecaprenyl diphosphate galactose-rhamnose-mannose-abequose-acetyl  (cytosol)

107. Glucose-1-phosphate thymidylyltransferase, EC 2.7.7.24
   DTTP + D-Glucose 1-phosphate + H+ → DTDPglucose + Diphosphate  (cytosol)
   Genes: WP_083495223.1

108. DTDPglucose 4,6-dehydratase, EC 4.2.1.46
   DTDPglucose → DTDP-4-dehydro-6-deoxy-D-glucose + H2O  (cytosol)
   Genes: WP_057882150.1

109. DTDP-4-dehydrorhamnose 3,5-epimerase, EC 5.1.3.13
   DTDP-4-dehydro-6-deoxy-D-glucose → DTDP-4-dehydro-6-deoxy-L-mannose  (cytosol)
   Genes: WP_057882149.1

110. DTDP-4-dehydrorhamnose reductase, EC 1.1.1.133
   DTDP-4-dehydro-6-deoxy-L-mannose + H+ + Nicotinamide adenine dinucleotide phosphate - reduced → DTDP-L-rhamnose + Nicotinamide adenine dinucleotide phosphate  (cytosol)
   Genes: WP_057884567.1

111. Rhamnosyl transferase
   DTDP-L-rhamnose + Undecaprenyl diphosphate galactose → DTDP + H+ + Undecaprenyl diphosphate galactose-rhamnose  (cytosol)

112. Mannosyl transferase
   GDP-D-mannose + Undecaprenyl diphosphate galactose-rhamnose → GDP + H+ + Undecaprenyl diphosphate galactose-rhamnose-mannose  (cytosol)

113. UTP-glucose-1-phosphate uridylyltransferase (irreversible), EC 2.7.7.9
   D-Glucose 1-phosphate + H+ + UTP → Diphosphate + UDPglucose  (cytosol)
   Genes: WP_057882083.1

114. UDPglucose 6-dehydrogenase, EC 1.1.1.22
   H2O + 2 Nicotinamide adenine dinucleotide + UDPglucose → 3 H+ + 2 Nicotinamide adenine dinucleotide - reduced + UDP-D-glucuronate  (cytosol)
   Genes: WP_057884383.1

115. Glutamine-fructose-6-phosphate transaminase, EC 2.6.1.16
   D-Fructose 6-phosphate + L-Glutamine → D-Glucosamine 6-phosphate + L-Glutamate  (cytosol)
   Genes: WP_057883470.1

116. Phosphoglucosamine mutase, EC 5.4.2.10
   D-Glucosamine 1-phosphate ⇌ D-Glucosamine 6-phosphate  (cytosol)
   Genes: WP_057883412.1

117. Glutamate racemase, EC 5.1.1.3
   D-Glutamate ⇌ L-Glutamate  (cytosol)
   Genes: WP_057882970.1

118. Myo-inositol 1-phosphatase, EC 3.1.3.25
   H2O + 1D-myo-Inositol 1-phosphate → Myo-Inositol + Phosphate  (cytosol)
   Genes: WP_057882291.1 or WP_057882835.1 or WP_057883188.1

119. Undecaprenyl-diphosphatase
   H2O + Undecaprenyl diphosphate → H+ + Phosphate + Undecaprenyl phosphate  (cytosol)
   Genes: WP_057882054.1

120. Undecaprenol-phosphate galactosephosphotransferase
   2 H+ + Undecaprenyl phosphate + UDPgalactose → UMP + Undecaprenyl diphosphate galactose  (cytosol)

121. GDP-mannose phyrophosphatase, EC 3.6.1.21
   GDP-D-mannose + H2O → GMP + 2 H+ + D-Mannose 1-phosphate  (cytosol)

122. Mannose-1-phosphate guanylyltransferase (GDP), EC 2.7.7.22
   GDP + H+ + D-Mannose 1-phosphate → GDP-D-mannose + Phosphate  (cytosol)
   Genes: WP_057884637.1

Genes: WP_057883622.1, WP_057883122.1, WP_057883179.1, WP_057883691.1, WP_057883012.1, WP_057883611.1, WP_057883644.1, WP_057883638.1, WP_057883877.1, WP_057882111.1, WP_057882594.1, WP_057884118.1, WP_057882157.1, WP_057882357.1, WP_057882419.1, WP_057883181.1, WP_057883344.1, WP_057883348.1, WP_057883684.1, WP_057883043.1, WP_083495223.1, WP_057882083.1, WP_057883470.1, WP_057882970.1, WP_057884637.1, WP_057882291.1, WP_057882835.1, WP_057883188.1, WP_057883882.1, WP_057883412.1, WP_057882149.1, WP_057884567.1, WP_057882150.1, WP_057883884.1, WP_057882082.1, WP_057883879.1, WP_057883881.1, WP_057882869.1, WP_057883878.1, WP_057884109.1, WP_057882054.1, WP_057884383.1, WP_057883883.1

Subsystem: Cell Envelope Biosynthesis